# Phenylalanine metabolism - Mollisia scopiformis
KEGG pathway psco00360
Organism: Mollisia scopiformis (Eukaryotes > Fungi > Ascomycetes > Leotiomycetes)
Projected from a reference pathway through KEGG orthologs, so not all of it need apply to this organism.
Class: Metabolism > Amino acid metabolism

Reactions
- (3S)-3-Hydroxyadipyl-CoA => 3-Oxoadipyl-CoA. (3S)-3-Hydroxyadipyl-CoA + NAD+ <=> 3-Oxoadipyl-CoA + NADH + H+ (R06941, EC 1.1.1.157). Catalysed by 3-hydroxybutyryl-CoA dehydrogenase: LY89DRAFT_612335.
- Phenylacetic acid => 2-Hydroxyphenylacetate. Phenylacetic acid + [Reduced NADPH---hemoprotein reductase] + Oxygen <=> 2-Hydroxyphenylacetate + [Oxidized NADPH---hemoprotein reductase] + H2O (R05487, EC 1.14.14.54). Catalysed by phenylacetate 2-hydroxylase: LY89DRAFT_640579, LY89DRAFT_698231.
- Phenylpyruvate <=> L-Phenylalanine. L-Phenylalanine + 2-Oxoglutarate <=> Phenylpyruvate + L-Glutamate (R00694, EC 2.6.1.1, 2.6.1.5, 2.6.1.57, 2.6.1.9). Catalysed by histidinol-phosphate aminotransferase: LY89DRAFT_67305, LY89DRAFT_708555; aromatic amino acid aminotransferase I / 2-aminoadipate transaminase: LY89DRAFT_633729; aspartate aminotransferase, cytoplasmic: LY89DRAFT_586788, LY89DRAFT_636034; aspartate aminotransferase, mitochondrial: LY89DRAFT_784954.
- Phenylpyruvate => 2-Hydroxyphenylacetate. Phenylpyruvate + Oxygen <=> 2-Hydroxyphenylacetate + CO2 (R01372, EC 1.13.11.27). Catalysed by 4-hydroxyphenylpyruvate dioxygenase: LY89DRAFT_690683.
- L-Phenylalanine => Phenylpyruvate. L-Phenylalanine + H2O + Oxygen <=> Phenylpyruvate + Ammonia + Hydrogen peroxide (R00689, EC 1.4.3.2). Catalysed by L-amino-acid oxidase: LY89DRAFT_790482.
- 2-Phenylacetamide => Phenylacetic acid. 2-Phenylacetamide + H2O <=> Phenylacetic acid + Ammonia (R02540, EC 3.5.1.4). Catalysed by amidase: LY89DRAFT_135935, LY89DRAFT_25621, LY89DRAFT_596444, LY89DRAFT_599681, LY89DRAFT_617419, LY89DRAFT_629688, LY89DRAFT_632449, LY89DRAFT_639168, LY89DRAFT_646707, LY89DRAFT_673656, LY89DRAFT_679936, LY89DRAFT_689734, LY89DRAFT_690351, LY89DRAFT_704645, LY89DRAFT_716878, LY89DRAFT_719587, LY89DRAFT_735059, LY89DRAFT_738284, LY89DRAFT_748175, LY89DRAFT_778091, LY89DRAFT_778485, LY89DRAFT_782352, LY89DRAFT_783805, LY89DRAFT_783806, LY89DRAFT_784254, LY89DRAFT_786303, LY89DRAFT_787903.
- L-Phenylalanine => trans-Cinnamate. L-Phenylalanine <=> trans-Cinnamate + Ammonia (R00697, EC 4.3.1.24). Catalysed by phenylalanine ammonia-lyase: LY89DRAFT_585054.
- L-Phenylalanine => 2-Phenylacetamide. L-Phenylalanine + Oxygen <=> 2-Phenylacetamide + CO2 (R00698, EC 1.11.1.21). Catalysed by catalase-peroxidase: LY89DRAFT_582380, LY89DRAFT_620980.
- L-Phenylalanine => Phenethylamine. L-Phenylalanine <=> Phenethylamine + CO2 (R00699, EC 4.1.1.28). Catalysed by aromatic-L-amino-acid/L-tryptophan decarboxylase: LY89DRAFT_725906.
- Phenethylamine <=> Phenylacetaldehyde. Phenethylamine + Oxygen + H2O <=> Phenylacetaldehyde + Ammonia + Hydrogen peroxide (R02613, EC 1.4.3.21, 1.4.3.4). Catalysed by monoamine oxidase: LY89DRAFT_573056, LY89DRAFT_696355, LY89DRAFT_786167; primary-amine oxidase: LY89DRAFT_582517, LY89DRAFT_588672, LY89DRAFT_602519, LY89DRAFT_628154, LY89DRAFT_640433, LY89DRAFT_704657, LY89DRAFT_741504, LY89DRAFT_745382.
